EMBL GEMs Tenacibaculum maritimum NBRC 15946 NCIMB 2154: Valine, leucine, and isoleucine metabolism
Organism: Tenacibaculum maritimum NBRC 15946 NCIMB 2154
19 reactions and 13 genes.
The model file names no subsystems; reactions are grouped by the subsystem or pathway that their identifiers have in BiGG, VMH, KEGG or MetaCyc, so a group may be only a fragment of its pathway.

reaction | equation | compartment | EC | gene rule | PMID
3-hydroxyisobutyryl-CoA hydrolase | H2O + (S)-3-Hydroxyisobutyryl-CoA -> CoA + H+ + 3-Hydroxy-2-methylpropanoate | cytosol | 3.1.2.4 | - | -
Acetolactate synthase | H+ + 2 Pyruvate -> (S)-2-Acetolactate + CO2 | cytosol | 2.2.1.6 | WP_024741868.1 and WP_024741869.1 | -
Ketol-acid reductoisomerase (2,3-dihydroxy-3-methylbutanoate) | (R)-2,3-Dihydroxy-3-methylbutanoate + NADP+ <-> (S)-2-Acetolactate + H+ + NADPH | cytosol | 1.1.1.86 | WP_024741870.1 | -
Acyl CoA dehydrogenase  isobutyryl CoA | O2 + 2 Isobutyryl-CoA -> 2 H2O + 2 2-Methylprop-2-enoyl-CoA | cytosol | 1.3.99.2 | WP_024740751.1 | -
Dihydroxy-acid dehydratase (2,3-dihydroxy-3-methylbutanoate) | (R)-2,3-Dihydroxy-3-methylbutanoate -> 3-Methyl-2-oxobutanoate + H2O | cytosol | 4.2.1.9 | - | -
2-isopropylmalate synthase | 3-Methyl-2-oxobutanoate + Acetyl-CoA + H2O -> 3-Carboxy-3-hydroxy-4-methylpentanoate + CoA + H+ | cytosol | 2.3.3.13 | WP_024739983.1 | -
2-isopropylmalate hydratase | 2-Isopropylmaleate + H2O <-> 3-Carboxy-3-hydroxy-4-methylpentanoate | cytosol | 4.2.1.33 | WP_024739982.1 or (WP_024739981.1 and WP_024739982.1) | -
Valine dehydrogenase | H2O + NAD+ + L-Valine <-> 3-Methyl-2-oxobutanoate + H+ + NADH + Ammonium | cytosol | 1.4.1.23, 1.4.1.9 | WP_024742145.1 | -
Valine transaminase | 2-Oxoglutarate + L-Valine <-> 3-Methyl-2-oxobutanoate + L-Glutamate | cytosol | 2.6.1.6 | WP_024741191.1 or WP_024742003.1 | -
Isoleucine transaminase | 2-Oxoglutarate + L-Isoleucine <-> (S)-3-Methyl-2-oxopentanoate + L-Glutamate | cytosol | 2.6.1.42 | WP_024741191.1 or WP_024742003.1 | -
Leucine transaminase | 2-Oxoglutarate + L-Leucine <-> 4-Methyl-2-oxopentanoate + L-Glutamate | cytosol | 2.6.1.67 | WP_024741191.1 or WP_024742003.1 | -
Leucine transaminase (irreversible) | 4-Methyl-2-oxopentanoate + L-Glutamate -> 2-Oxoglutarate + L-Leucine | cytosol | 2.6.1.67 | - | -
L leucine dehydrogenase | H2O + L-Leucine + NAD+ <-> 4-Methyl-2-oxopentanoate + H+ + NADH + Ammonium | cytosol | 1.4.1.9 | WP_024742145.1 | -
3-isopropylmalate dehydrogenase | 3-Carboxy-2-hydroxy-4-methylpentanoate + NAD+ -> 3-Carboxy-4-methyl-2-oxopentanoate + H+ + NADH | cytosol | 1.1.1.85 | WP_024739980.1 | -
2-Oxo-4-methyl-3-carboxypentanoate decarboxylation | 3-Carboxy-4-methyl-2-oxopentanoate + H+ -> 4-Methyl-2-oxopentanoate + CO2 | cytosol | 1.1.1.85 | none (spontaneous) | -
3-isopropylmalate dehydratase | 3-Carboxy-2-hydroxy-4-methylpentanoate <-> 2-Isopropylmaleate + H2O | cytosol | 4.2.1.33 | WP_024739982.1 or (WP_024739981.1 and WP_024739982.1) | -
L-threonine deaminase | L-Threonine -> 2-Oxobutanoate + Ammonium | cytosol | 4.3.1.19 | WP_024741613.1 or WP_024741871.1 | -
2-aceto-2-hydroxybutanoate synthase | 2-Oxobutanoate + H+ + Pyruvate -> (S)-2-Aceto-2-hydroxybutanoate + CO2 | cytosol | 2.2.1.6 | WP_024741868.1 and WP_024741869.1 | -
Ketol-acid reductoisomerase (2-Acetolactate) | (S)-2-Aceto-2-hydroxybutanoate + H+ + NADPH <-> (R)-2,3-Dihydroxy-3-methylpentanoate + NADP+ | cytosol | 1.1.1.86 | WP_024741870.1 | -

Genes: WP_024741868.1, WP_024741869.1, WP_024740751.1, WP_024741191.1, WP_024742003.1, WP_024739980.1, WP_024739982.1, WP_024739981.1, WP_024739983.1, WP_024741870.1, WP_024742145.1, WP_024741613.1, WP_024741871.1